Organism: Homo sapiens

Components:
- TNRC6A (Trinucleotide repeat-containing gene 6A protein, UniProt Q8NDV7)
- AGO3 (Protein argonaute-3, UniProt Q9H9G7)
- AGO4 (Protein argonaute-4, UniProt Q9HCK5)
- AGO1 (Protein argonaute-1, UniProt Q9UL18)
- TNRC6B (Trinucleotide repeat-containing gene 6B protein, UniProt Q9UPQ9)

hu.MAP: huMAP3_09157.1
Evidence: machine learning method evidence used in automatic assertion (ECO:0008004)

Complex: Predicted complex AGO1-AGO3-AGO4-TNRC6A and others
Complex Portal accession: CPX-19999